Propanoate metabolism - Klebsiella michiganensis E718
KEGG pathway koe00640
Organism: Klebsiella michiganensis E718 (Prokaryotes > Bacteria > Enterobacteria > Klebsiella)
Projected from a reference pathway through KEGG orthologs, so not all of it need apply to this organism.
Class: Metabolism > Carbohydrate metabolism

[Reactions]
* Propenoyl-CoA <=> 3-Hydroxypropionyl-CoA. 3-Hydroxypropionyl-CoA <=> Propenoyl-CoA + H2O (R03045, EC 4.2.1.17). Catalysed by enoyl-CoA hydratase: A225_2759; 3-hydroxyacyl-CoA dehydrogenase / enoyl-CoA hydratase / 3-hydroxybutyryl-CoA epimerase: A225_4233; 3-hydroxyacyl-CoA dehydrogenase / enoyl-CoA hydratase / 3-hydroxybutyryl-CoA epimerase / enoyl-CoA isomerase: A225_0216.
* 3-Oxopropanoate => Acetyl-CoA. 3-Oxopropanoate + CoA + NAD+ <=> Acetyl-CoA + CO2 + NADH + H+ (R00705, EC 1.2.1.18, 1.2.1.27). Catalysed by malonate-semialdehyde dehydrogenase (acetylating) / methylmalonate-semialdehyde dehydrogenase: A225_0503, A225_0548.
* 3-Oxopropanoate => Acetyl-CoA. 3-Oxopropanoate + CoA + NADP+ <=> Acetyl-CoA + CO2 + NADPH + H+ (R00706, EC 1.2.1.18). Catalysed by malonate-semialdehyde dehydrogenase (acetylating) / methylmalonate-semialdehyde dehydrogenase: A225_0503, A225_0548.
* (R)-Methylmalonyl-CoA <=> Succinyl-CoA (R00833, EC 5.4.99.2). Catalysed by methylmalonyl-CoA mutase: A225_4948.
* (Z)-But-2-ene-1,2,3-tricarboxylate <=> (2S,3R)-3-Hydroxybutane-1,2,3-tricarboxylate. (2S,3R)-3-Hydroxybutane-1,2,3-tricarboxylate <=> (Z)-But-2-ene-1,2,3-tricarboxylate + H2O (R04425, EC 4.2.1.99). Catalysed by aconitate hydratase 2 / 2-methylisocitrate dehydratase: A225_0924, A225_2167; aconitate hydratase A / 2-methylisocitrate dehydratase: A225_2539.
* (2S,3R)-3-Hydroxybutane-1,2,3-tricarboxylate <=> Succinate. (2S,3R)-3-Hydroxybutane-1,2,3-tricarboxylate <=> Pyruvate + Succinate (R00409, EC 4.1.3.30). Catalysed by isocitrate/methylisocitrate lyase: A225_0273.
* Propanoyl-CoA <=> Propionyladenylate. Propionyladenylate + CoA <=> AMP + Propanoyl-CoA (R00926, EC 6.2.1.1). Catalysed by acetyl-CoA synthetase: A225_0358.
* Propionyladenylate <=> Propanoate. ATP + Propanoate <=> Diphosphate + Propionyladenylate (R01354, EC 6.2.1.1). Catalysed by acetyl-CoA synthetase: A225_0358.
* Propanoyl phosphate <=> Propanoyl-CoA. Propanoyl-CoA + Orthophosphate <=> Propanoyl phosphate + CoA (R00921, EC 2.3.1.222, 2.3.1.8). Catalysed by phosphate acetyltransferase: A225_4189; phosphate propanoyltransferase: A225_4763; putative phosphotransacetylase: A225_0653.
* Propanoyl-CoA => Succinyl-CoA. Propanoyl-CoA + Succinate <=> Succinyl-CoA + Propanoate (R11773, EC 2.8.3.27). Catalysed by propionyl-CoA:succinyl-CoA transferase: A225_4951.
* 2-Oxobutanoate <=> Propanoyl-CoA. 2-Oxobutanoate + CoA <=> Propanoyl-CoA + Formate (R06987, EC 2.3.1.54). Catalysed by formate C-acetyltransferase: A225_2033.
* Enzyme N6-(dihydrolipoyl)lysine => Enzyme N6-(lipoyl)lysine. Enzyme N6-(dihydrolipoyl)lysine + NAD+ <=> Enzyme N6-(lipoyl)lysine + NADH + H+ (R07618, EC 1.8.1.4). Catalysed by dihydrolipoyl dehydrogenase: A225_0920, A225_2957.
* Propanoate <=> Propanoyl-CoA. Acetyl-CoA + Propanoate <=> Acetate + Propanoyl-CoA (R00928, EC 2.8.3.1). Catalysed by propionate CoA-transferase: A225_4872.
* Propanoate <=> Propanoyl phosphate. ATP + Propanoate <=> ADP + Propanoyl phosphate (R01353, EC 2.7.2.1, 2.7.2.15). Catalysed by acetate kinase: A225_4188; propionate kinase: A225_4773.
* Propenoyl-CoA => Propanoyl-CoA. Propanoyl-CoA + NADP+ <=> Propenoyl-CoA + NADPH + H+ (R00919, EC 1.3.1.-). Catalysed by acrylyl-CoA reductase (NADPH): A225_5274.
* beta-Alanine <=> 3-Oxopropanoate. beta-Alanine + 2-Oxoglutarate <=> 3-Oxopropanoate + L-Glutamate (R00908, EC 2.6.1.19). Catalysed by 4-aminobutyrate aminotransferase: A225_5441.
* Acetyl-CoA => Malonyl-CoA. ATP + Acetyl-CoA + HCO3- <=> ADP + Orthophosphate + Malonyl-CoA (R00742, EC 6.4.1.2). Catalysed by acetyl-CoA carboxylase, biotin carboxylase subunit: A225_2589, A225_5278; acetyl-CoA carboxylase carboxyl transferase subunit alpha: A225_1015; acetyl-CoA carboxylase carboxyl transferase subunit beta: A225_4216; acetyl-CoA carboxylase biotin carboxyl carrier protein: A225_2588, A225_5277.
* (S)-Methylmalonyl-CoA => Propanoyl-CoA. (S)-Methylmalonyl-CoA <=> Propanoyl-CoA + CO2 (R00923, EC 4.1.1.-). Catalysed by methylmalonyl-CoA decarboxylase: A225_4950.
* (S)-Methylmalonate semialdehyde => Propanoyl-CoA. (S)-Methylmalonate semialdehyde + CoA + NAD+ <=> Propanoyl-CoA + CO2 + NADH + H+ (R00935, EC 1.2.1.27). Catalysed by malonate-semialdehyde dehydrogenase (acetylating) / methylmalonate-semialdehyde dehydrogenase: A225_0503, A225_0548.
* Succinate <=> Succinyl-CoA. ATP + Succinate + CoA <=> ADP + Orthophosphate + Succinyl-CoA (R00405, EC 6.2.1.5). Catalysed by succinyl-CoA synthetase alpha subunit: A225_1746; succinyl-CoA synthetase beta subunit: A225_1745.
* 2-Hydroxybutanoic acid <=> 2-Oxobutanoate. 2-Hydroxybutanoic acid + NAD+ <=> 2-Oxobutanoate + NADH + H+ (R01000, EC 1.1.1.27). Catalysed by L-lactate dehydrogenase: A225_3114.
* Glycerone phosphate => Methylglyoxal. Glycerone phosphate <=> Methylglyoxal + Orthophosphate (R01016, EC 4.2.3.3). Catalysed by methylglyoxal synthase: A225_2086.
* Methylglyoxal => Hydroxyacetone. Methylglyoxal + NADPH + H+ <=> Hydroxyacetone + NADP+ (R02528, EC 1.1.1.-). Catalysed by NADP-dependent alcohol dehydrogenase: A225_5027.
* Hydroxyacetone => Propane-1,2-diol. Propane-1,2-diol + NAD+ <=> Hydroxyacetone + NADH + H+ (R10717, EC 1.1.1.6). Catalysed by glycerol dehydrogenase: A225_0106, A225_5085.
* Propane-1,2-diol <=> (S)-Lactaldehyde. Propane-1,2-diol + NAD+ <=> (S)-Lactaldehyde + NADH + H+ (R02257, EC 1.1.1.77). Catalysed by lactaldehyde reductase: A225_4622.
* Methylglyoxal => Hydroxyacetone. Methylglyoxal + NADH + H+ <=> Hydroxyacetone + NAD+ (R10718, EC 1.1.1.-). Catalysed by methylglyoxal reductase: A225_2462.
* (S)-Lactaldehyde <=> Methylglyoxal. (S)-Lactaldehyde + NAD+ <=> Methylglyoxal + NADH + H+ (R10715, EC 1.1.1.6). Catalysed by glycerol dehydrogenase: A225_0106, A225_5085.
* Propane-1,2-diol => Propanal. Propane-1,2-diol <=> Propanal + H2O (R02376, EC 4.2.1.28). Catalysed by propanediol dehydratase large subunit: A225_4756; propanediol dehydratase medium subunit: A225_4757; propanediol dehydratase small subunit: A225_4758.
* Propanal => Propane-1-ol. Propane-1-ol + NAD+ <=> Propanal + NADH + H+ (R02377, EC 1.1.1.202). Catalysed by 1-propanol dehydrogenase: A225_4768.
* Propanal => Propanoyl-CoA. Propanal + NAD+ + CoA <=> Propanoyl-CoA + NADH + H+ (R09097, EC 1.2.1.87). Catalysed by propionaldehyde dehydrogenase: A225_4767.
* (S)-Lactate <=> Lactoyl-CoA. Lactoyl-CoA + Propanoate <=> (S)-Lactate + Propanoyl-CoA (R01449, EC 2.8.3.1). Catalysed by propionate CoA-transferase: A225_4872.

[Compounds on the reference map, across all species]
Acetyl-CoA; Succinate; Thiamin diphosphate; Malonyl-CoA; Succinyl-CoA; beta-Alanine; Propanoyl-CoA; 2-Oxobutanoate; Glycerone phosphate; Propanoate; (S)-Lactate; 3-Oxopropanoate; (S)-Lactaldehyde; Propanal; Acrylic acid; Methylglyoxal; Propane-1,2-diol; (S)-Methylmalonyl-CoA; Propynoate; Lactoyl-CoA; Propenoyl-CoA; 3-Hydroxypropanoate; (R)-Methylmalonyl-CoA; Methylmalonate; 2-Methylcitrate; beta-Alanyl-CoA; Propanoyl phosphate; (Z)-But-2-ene-1,2,3-tricarboxylate; (2S,3R)-3-Hydroxybutane-1,2,3-tricarboxylate; Hydroxyacetone; 3-Hydroxypropionyl-CoA; Propane-1-ol; Propionyladenylate; 2-Hydroxybutanoic acid; 3-Oxopropionyl-CoA; (S)-Methylmalonate semialdehyde; Enzyme N6-(lipoyl)lysine; Enzyme N6-(dihydrolipoyl)lysine; 2-(alpha-Hydroxypropyl)thiamine diphosphate; Enzyme N6-(S-propyldihydrolipoyl)lysine; 2-Methyl-trans-aconitate

[Related pathways]
* Glycolysis / Gluconeogenesis; Citrate cycle (TCA cycle); Glycine, serine and threonine metabolism; Cysteine and methionine metabolism; Valine, leucine and isoleucine degradation; beta-Alanine metabolism; Pyruvate metabolism; C5-Branched dibasic acid metabolism; Pantothenate and CoA biosynthesis
